UDP-alpha-D-glucuronate biosynthesis in Chlorobaculum thiosulfatiphilum

Class: Nucleotide-sugar biosynthesis. Proteins placed by automatic annotation (unreviewed entries).

Sub-pathway: UDP-alpha-D-glucuronate from UDP-alpha-D-glucose
Step 1 of 1: UDP-glucose 6-dehydrogenase (EC 1.1.1.22). Genes: FGF66_09545 (A0A5C4S6I1)
  UDP-alpha-D-glucose + 2 NAD(+) + H2O = UDP-alpha-D-glucuronate + 2 NADH + 3 H(+) [RHEA:23596]
